MapMan bin: Chromatin organisation > DNA homeostasis > DNA endonuclease (ENDO)
Species: Solanum lycopersicum
Database: MapMan bin assignment (MapMan store resource 539)
Identifier: 12.6.2
Parent bin: Chromatin organisation > DNA homeostasis

Genes assigned to this bin (3):
- LOC101256181 (endonuclease 2)
- Solyc02g078920
- tbn1 (endonuclease precursor-like)
